Xylene degradation - Cobetia sp. AM6
KEGG pathway cobe00622
Organism: Cobetia sp. AM6 (Prokaryotes > Bacteria > other Gammaproteobacteria > Cobetia)
Genes are placed on KEGG's reference pathway by orthology. The organism may not use every step.
Class: Metabolism > Xenobiotics biodegradation and metabolism

Reactions
  4-Methylbenzyl alcohol => p-Tolualdehyde. 4-Methylbenzyl alcohol + NAD+ <=> p-Tolualdehyde + NADH + H+ (R05282, EC 1.1.1.90). Catalysed by aryl-alcohol dehydrogenase: CLAM6_22870.
  2-Methylbenzyl alcohol => 2-Methylbenzaldehyde. 2-Methylbenzyl alcohol + NAD+ <=> 2-Methylbenzaldehyde + NADH + H+ (R05348, EC 1.1.1.90). Catalysed by aryl-alcohol dehydrogenase: CLAM6_22870.
  3-Methylbenzyl alcohol => 3-Methylbenzaldehyde. 3-Methylbenzyl alcohol + NAD+ <=> 3-Methylbenzaldehyde + NADH + H+ (R05347, EC 1.1.1.90). Catalysed by aryl-alcohol dehydrogenase: CLAM6_22870.
  2-Hydroxy-5-methyl-cis,cis-muconate <=> 2-Oxo-5-methyl-cis-muconate (R05389, EC 5.3.2.6). Catalysed by 4-oxalocrotonate tautomerase: CLAM6_00440.
